Gut microbiome atlas model msp_1428: Galactose metabolism
Organism: unclassified Lachnospiraceae (metagenomic species pangenome msp_1428)
8 reactions.
The model file names no subsystems; reactions are grouped by the subsystem or pathway that their identifiers have in BiGG, VMH, KEGG or MetaCyc, so a group may be only a fragment of its pathway.

1. alpha-D-Glucoside glucohydrolase, EC 3.2.1.20, 3.2.1.26, 3.2.1.48
   H2O + Sucrose → D-Glucose + D-Fructose  (cytosol)

2. ATP:D-tagatose-6-phosphate 1-phosphotransferase, EC 2.7.1.11, 2.7.1.144, 2.7.1.145, 2.7.1.56
   ATP + D-Tagatose 6-phosphate → ADP + D-Tagatose 1,6-biphosphate  (cytosol)

3. D-Tagatose 1,6-bisphosphate triosephosphate lyase, EC 4.1.2.40
   D-Tagatose 1,6-biphosphate ⇌ Glycerone-phosphate + Glyceraldehyde3-phosphate  (cytosol)

4. ITP:D-Tagatose 6-phosphate 1-phosphotransferase, EC 2.7.1.11
   ITP + D-Tagatose 6-phosphate ⇌ IDP + D-Tagatose 1,6-biphosphate  (cytosol)

5. CTP:D-Tagatose 6-phosphate 1-phosphotransferase, EC 2.7.1.11
   CTP + D-Tagatose 6-phosphate → CDP + D-Tagatose 1,6-biphosphate  (cytosol)

6. UTP:D-Tagatose 6-phosphate 1-phosphotransferase, EC 2.7.1.11
   UTP + D-Tagatose 6-phosphate → UDP + D-Tagatose 1,6-biphosphate  (cytosol)

7. Protein-N(pai)-phosphohistidine:N-Acetyl-D-galactosamine, EC 2.7.1.69
   H+ + N-Acetyl-D-chondrosamine + Protein N-pros-phosphohistidine → N-Acetyl-D-galactosamine 6-phosphate + Protein histidine  (cytosol)

8. Protein-N(pai)-phosphohistidine:D-Galactosamine, EC 2.7.1.69
   H+ + D-Chondrosamine + Protein N-pros-phosphohistidine → D-Galactosamine 6-phosphate + Protein histidine  (cytosol)